Phosphatidylinositol phosphate biosynthesis in Cebus imitator

Class: Phospholipid metabolism. Proteins placed by automatic annotation (unreviewed entries).

Member: phosphatidylinositol-4,5-bisphosphate 3-kinase (EC 2.7.1.153). Genes: ENSCCAG00000030914.1 (A0A2K5RDK8)
  a 1,2-diacyl-sn-glycero-3-phospho-(1D-myo-inositol-4,5-bisphosphate) + ATP = a 1,2-diacyl-sn-glycero-3-phospho-(1D-myo-inositol-3,4,5-trisphosphate) + ADP + H(+) [RHEA:21292]
Member: phosphatidylinositol-4,5-bisphosphate 3-kinase (EC 2.7.1.153); non-specific serine/threonine protein kinase (EC 2.7.11.1); phosphatidylinositol 3-kinase (EC 2.7.1.137); phosphatidylinositol-4-phosphate 3-kinase (EC 2.7.1.154). Genes: ENSCCAG00000033400.1 (A0A2K5RRE2)
  a 1,2-diacyl-sn-glycero-3-phospho-(1D-myo-inositol-4,5-bisphosphate) + ATP = a 1,2-diacyl-sn-glycero-3-phospho-(1D-myo-inositol-3,4,5-trisphosphate) + ADP + H(+) [RHEA:21292]
  L-seryl-[protein] + ATP = O-phospho-L-seryl-[protein] + ADP + H(+) [RHEA:17989]
  a 1,2-diacyl-sn-glycero-3-phospho-(1D-myo-inositol) + ATP = a 1,2-diacyl-sn-glycero-3-phospho-(1D-myo-inositol-3-phosphate) + ADP + H(+) [RHEA:12709]
  a 1,2-diacyl-sn-glycero-3-phospho-(1D-myo-inositol 4-phosphate) + ATP = a 1,2-diacyl-sn-glycero-3-phospho-(1D-myo-inositol-3,4-bisphosphate) + ADP + H(+) [RHEA:18373]
Member: phosphatidylinositol-4,5-bisphosphate 3-kinase (EC 2.7.1.153); non-specific serine/threonine protein kinase (EC 2.7.11.1). Genes: PIK3CB (A0A2K5R105)
  a 1,2-diacyl-sn-glycero-3-phospho-(1D-myo-inositol-4,5-bisphosphate) + ATP = a 1,2-diacyl-sn-glycero-3-phospho-(1D-myo-inositol-3,4,5-trisphosphate) + ADP + H(+) [RHEA:21292]
  L-seryl-[protein] + ATP = O-phospho-L-seryl-[protein] + ADP + H(+) [RHEA:17989]
  1-octadecanoyl-2-(5Z,8Z,11Z,14Z)-eicosatetraenoyl-sn-glycero-3-phospho-1D-myo-inositol 4,5-bisphosphate + ATP = 1-octadecanoyl-2-(5Z,8Z,11Z,14Z-eicosatetraenoyl)-sn-glycero-3-phospho-(1D-myo-inositol 3,4,5-triphosphate) + ADP + H(+) [RHEA:43396]
Member: phosphatidylinositol-4,5-bisphosphate 3-kinase (EC 2.7.1.153); non-specific serine/threonine protein kinase (EC 2.7.11.1); phosphatidylinositol 3-kinase (EC 2.7.1.137). Genes: PIK3CA (A0A2K5QXM4)
  a 1,2-diacyl-sn-glycero-3-phospho-(1D-myo-inositol-4,5-bisphosphate) + ATP = a 1,2-diacyl-sn-glycero-3-phospho-(1D-myo-inositol-3,4,5-trisphosphate) + ADP + H(+) [RHEA:21292]
  L-seryl-[protein] + ATP = O-phospho-L-seryl-[protein] + ADP + H(+) [RHEA:17989]
  1-octadecanoyl-2-(5Z,8Z,11Z,14Z)-eicosatetraenoyl-sn-glycero-3-phospho-1D-myo-inositol 4,5-bisphosphate + ATP = 1-octadecanoyl-2-(5Z,8Z,11Z,14Z-eicosatetraenoyl)-sn-glycero-3-phospho-(1D-myo-inositol 3,4,5-triphosphate) + ADP + H(+) [RHEA:43396]
  a 1,2-diacyl-sn-glycero-3-phospho-(1D-myo-inositol) + ATP = a 1,2-diacyl-sn-glycero-3-phospho-(1D-myo-inositol-3-phosphate) + ADP + H(+) [RHEA:12709]
  1,2-dioctanoyl-sn-glycero-3-phospho-(1D-myo-inositol-4,5-bisphosphate) + ATP = 1,2-dioctanoyl-sn-glycero-3-phospho-(1D-myo-inositol-3,4,5-trisphosphate) + ADP + H(+) [RHEA:55632]
Member: phosphatidylinositol-4,5-bisphosphate 3-kinase (EC 2.7.1.153); phosphatidylinositol 3-kinase (EC 2.7.1.137). Genes: PIK3CD (A0A2K5PUT8)
  a 1,2-diacyl-sn-glycero-3-phospho-(1D-myo-inositol-4,5-bisphosphate) + ATP = a 1,2-diacyl-sn-glycero-3-phospho-(1D-myo-inositol-3,4,5-trisphosphate) + ADP + H(+) [RHEA:21292]
  1-octadecanoyl-2-(5Z,8Z,11Z,14Z)-eicosatetraenoyl-sn-glycero-3-phospho-1D-myo-inositol 4,5-bisphosphate + ATP = 1-octadecanoyl-2-(5Z,8Z,11Z,14Z-eicosatetraenoyl)-sn-glycero-3-phospho-(1D-myo-inositol 3,4,5-triphosphate) + ADP + H(+) [RHEA:43396]
  a 1,2-diacyl-sn-glycero-3-phospho-(1D-myo-inositol) + ATP = a 1,2-diacyl-sn-glycero-3-phospho-(1D-myo-inositol-3-phosphate) + ADP + H(+) [RHEA:12709]
